Pathway: beta-Lactam resistance - Rhizobium sophoriradicis CC511
KEGG pathway rsop01501
Organism: Rhizobium sophoriradicis CC511 (Prokaryotes > Bacteria > Alphaproteobacteria > Hyphomicrobiales)
The steps and any description are KEGG's general ones. This genome's genes are matched to them by orthology.
Only part of this genome's gene assignments is listed here.
Class: Human Diseases > Drug resistance: antimicrobial

Interactions and regulation (reference wiring, genes placed by orthology):
Key: -> activation, -| inhibition, => induced expression, =| repressed expression, --- binding, -+- dissociation, ..> indirect effect, -/- lost interaction, ... state change.
beta-Lactam antibiotics -| N2597_20980 [mrcA]

Genes:
N2597_20980: penicillin-binding protein [K05366; EC 2.4.99.28, 3.4.16.4]
